Pentose and glucuronate interconversions - Cylindrospermopsis raciborskii
KEGG pathway crk00040
Organism: Cylindrospermopsis raciborskii (Prokaryotes > Bacteria > Cyanobacteriota > Cylindrospermopsis)
Genes are placed on KEGG's reference pathway by orthology. The organism may not use every step.
Class: Metabolism > Carbohydrate metabolism

Reactions
UDP-glucose <=> UDP-glucuronate. UDP-glucose + H2O + 2 NAD+ <=> UDP-glucuronate + 2 NADH + 2 H+ (R00286, EC 1.1.1.22). Catalysed by UDPglucose 6-dehydrogenase: L3I90_02975.
Xylitol <=> D-Xylulose. Xylitol + NAD+ <=> D-Xylulose + NADH + H+ (R01896, EC 1.1.1.14). Catalysed by L-iditol 2-dehydrogenase: L3I90_00540, L3I90_13610.
D-Ribulose 5-phosphate <=> D-Xylulose 5-phosphate (R01529, EC 5.1.3.1). Catalysed by ribulose-phosphate 3-epimerase: rpe (L3I90_09035).
D-Ribulose <=> D-Ribulose 5-phosphate. ATP + D-Ribulose <=> ADP + D-Ribulose 5-phosphate (R01526, EC 2.7.1.47). Catalysed by D-ribulokinase: L3I90_10350.
